Organism: Leiothrix lutea. Proteins placed by automatic annotation (unreviewed entries).

Sub-pathway: serotonin from L-tryptophan
Step 1 of 2: tryptophan 5-monooxygenase (EC 1.14.16.4). Genes: Tph2 (LEILUT_R05025, A0A7L1ZXZ6), Tph1 (LEILUT_R03468, A0A7L1ZZN1)
  (6R)-L-erythro-5,6,7,8-tetrahydrobiopterin + L-tryptophan + O2 = 5-hydroxy-L-tryptophan + (4aS,6R)-4a-hydroxy-L-erythro-5,6,7,8-tetrahydrobiopterin [RHEA:16709]

Pathway: serotonin biosynthesis (aromatic compound metabolism) in Leiothrix lutea.
